Glycolysis in Chthonomonas calidirosea T49

Genome GCF_000427095.1 (Other_Bacteria); 12 of 18 orthologous groups present.

- Pgi, Glucose-6-phosphate isomerase (COG0166; EC 5.3.1.9): CCALI_RS00770 (WP_016481560.1, 549 aa), CCALI_RS06670 (WP_016482710.1, 365 aa)
  alpha-D-glucose 6-phosphate = beta-D-fructose 6-phosphate
- PfkA, 6-phosphofructokinase, ATP- or PPi-dependent (COG0205; EC 2.7.1.11;EC 2.7.1.90): CCALI_RS06780 (WP_016482731.1, 343 aa)
  beta-D-fructose 6-phosphate + ATP = beta-D-fructose 1,6-bisphosphate + ADP + H(+); beta-D-fructose 6-phosphate + diphosphate = beta-D-fructose 1,6-bisphosphate + phosphate + H(+)
- RbsK, 6-phosphofructokinase, ribokinase family (COG0524; EC 2.7.1.11): CCALI_RS09080 (WP_016483187.1, 310 aa), CCALI_RS10195 (WP_016483405.1, 318 aa), CCALI_RS12625 (WP_016483860.1, 329 aa)
  beta-D-fructose 6-phosphate + ATP = beta-D-fructose 1,6-bisphosphate + ADP + H(+)
- Fba, Fructose bisphosphate aldolase, class II (COG0191; EC 4.1.2.13): CCALI_RS13515 (WP_016484031.1, 322 aa)
  beta-D-fructose 1,6-bisphosphate = D-glyceraldehyde 3-phosphate + dihydroxyacetone phosphate
- FbaB, Fructose bisphosphate aldolase, class IA (COG1830; EC 4.1.2.13): CCALI_RS08275 (WP_016483027.1, 304 aa)
  beta-D-fructose 1,6-bisphosphate = D-glyceraldehyde 3-phosphate + dihydroxyacetone phosphate
- TpiA, Triosephosphate isomerase (COG0149; EC 5.3.1.1): CCALI_RS12640 (WP_016483863.1, 268 aa)
  D-glyceraldehyde 3-phosphate = dihydroxyacetone phosphate
- GapA, Glyceraldehyde-3-phosphate dehydrogenase (COG0057; EC 1.2.1.12): CCALI_RS07435 (WP_016482861.1, 337 aa)
  D-glyceraldehyde 3-phosphate + phosphate + NAD(+) = (2R)-3-phospho-glyceroyl phosphate + NADH + H(+)
- Pgk, 3-phosphoglycerate kinase (COG0126; EC 2.7.2.3): CCALI_RS07440 (WP_016482862.1, 395 aa)
  (2R)-3-phosphoglycerate + ATP = (2R)-3-phospho-glyceroyl phosphate + ADP
- GpmA, Phosphoglycerate mutase, BPG-dependent (COG0588; EC 5.4.2.11): CCALI_RS11665 (WP_016483687.1, 203 aa)
  (2R)-2-phosphoglycerate = (2R)-3-phosphoglycerate
- ApgM, Phosphoglycerate mutase, BPG-independent, archaeal type (COG3635; EC 5.4.2.12): CCALI_RS02480 (WP_016481893.1, 397 aa)
  (2R)-2-phosphoglycerate = (2R)-3-phosphoglycerate
- Eno, Enolase (COG0148; EC 4.2.1.11): CCALI_RS10835 (WP_016483527.1, 428 aa)
  (2R)-2-phosphoglycerate = phosphoenolpyruvate + H2O
- PykF, Pyruvate kinase (COG0469; EC 2.7.1.40): CCALI_RS12570 (WP_016483850.1, 495 aa)
  pyruvate + ATP = phosphoenolpyruvate + ADP + H(+)
Not found in this genome: Glk (COG0837), Hxk (COG5026), OxdD (COG2140), Pfk2 (COG4809), Fba1 (COG3588), GpmI (COG0696)
